MapMan bin: Coenzyme metabolism > tetrapyrrol biosynthesis > siroheme biosynthesis > uroporphyrinogen III methyltransferase
Species: Glycine max
Database: MapMan bin assignment (PLAZA 5.0)
Identifier: 7.12.3.1
Parent bin: Coenzyme metabolism > tetrapyrrol biosynthesis > siroheme biosynthesis

Genes assigned to this bin (2):
- LOC100781598 (S-adenosyl-L-methionine-dependent uroporphyrinogen III methyltransferase, chloroplastic)
- LOC100810127 (uroporphyrinogen-III C-methyltransferase)
